Amino sugar and nucleotide sugar metabolism - Corynebacterium mustelae
KEGG pathway cmv00520
Organism: Corynebacterium mustelae (Prokaryotes > Bacteria > Actinomycetota > Corynebacterium)
Derived from the reference map by orthology, which does not show that the pathway is active here.
Class: Metabolism > Glycan biosynthesis and metabolism

UDP-MurNAc biosynthesis, Fru-6P => UDP-MurNAc (module M00995, complete in this genome):
1. D-Fructose 6-phosphate => D-Glucosamine 6-phosphate. L-Glutamine + D-Fructose 6-phosphate <=> L-Glutamate + D-Glucosamine 6-phosphate (R00768, EC 2.6.1.16). Catalysed by glutamine---fructose-6-phosphate transaminase (isomerizing): glmS (CMUST_11440).
2. D-Glucosamine 6-phosphate <=> alpha-D-Glucosamine 1-phosphate. alpha-D-Glucosamine 1-phosphate <=> D-Glucosamine 6-phosphate (R02060, EC 5.4.2.10). Catalysed by phosphoglucosamine mutase: glmM (CMUST_02685).
3. alpha-D-Glucosamine 1-phosphate => N-Acetyl-alpha-D-glucosamine 1-phosphate. Acetyl-CoA + alpha-D-Glucosamine 1-phosphate <=> CoA + N-Acetyl-alpha-D-glucosamine 1-phosphate (R05332, EC 2.3.1.157). Catalysed by bifunctional UDP-N-acetylglucosamine pyrophosphorylase / glucosamine-1-phosphate N-acetyltransferase: glmU (CMUST_05420).
4. N-Acetyl-alpha-D-glucosamine 1-phosphate => UDP-N-acetyl-alpha-D-glucosamine. UTP + N-Acetyl-alpha-D-glucosamine 1-phosphate <=> Diphosphate + UDP-N-acetyl-alpha-D-glucosamine (R00416, EC 2.7.7.23). Catalysed by bifunctional UDP-N-acetylglucosamine pyrophosphorylase / glucosamine-1-phosphate N-acetyltransferase: glmU.
5. UDP-N-acetyl-alpha-D-glucosamine => UDP-N-acetyl-3-(1-carboxyvinyl)-D-glucosamine. Phosphoenolpyruvate + UDP-N-acetyl-alpha-D-glucosamine <=> UDP-N-acetyl-3-(1-carboxyvinyl)-D-glucosamine + Orthophosphate (R00660, EC 2.5.1.7). Catalysed by UDP-N-acetylglucosamine 1-carboxyvinyltransferase: murA (CMUST_12730).
6. UDP-N-acetyl-3-(1-carboxyvinyl)-D-glucosamine => UDP-N-acetylmuramate. UDP-N-acetylmuramate + NAD+ <=> UDP-N-acetyl-3-(1-carboxyvinyl)-D-glucosamine + NADH + H+ (R03191, EC 1.3.1.98). Catalysed by UDP-N-acetylmuramate dehydrogenase: murB2 (CMUST_01510). Alternatively: UDP-N-acetylmuramate + NADP+ <=> UDP-N-acetyl-3-(1-carboxyvinyl)-D-glucosamine + NADPH + H+ (R03192, EC 1.3.1.98). Catalysed by UDP-N-acetylmuramate dehydrogenase: murB2.

UDP-Glc biosynthesis, Glc => UDP-Glc (module M00549, complete in this genome):
1. alpha-D-Glucose => alpha-D-Glucose 6-phosphate. ATP + alpha-D-Glucose <=> ADP + alpha-D-Glucose 6-phosphate (R01786, EC 2.7.1.2). Catalysed by glucokinase: nagK (CMUST_05130), CMUST_04150, glk (CMUST_10970). Alternatively: Polyphosphate + alpha-D-Glucose <=> Polyphosphate + alpha-D-Glucose 6-phosphate (R02189, EC 2.7.1.63). Catalysed by polyphosphate glucokinase: ppgK (CMUST_08935).
2. alpha-D-Glucose 6-phosphate <=> D-Glucose 1-phosphate. D-Glucose 1-phosphate <=> alpha-D-Glucose 6-phosphate (R00959, EC 5.4.2.2). Catalysed by phosphoglucomutase: pgm (CMUST_12690).
3. D-Glucose 1-phosphate <=> UDP-glucose. UTP + D-Glucose 1-phosphate <=> Diphosphate + UDP-glucose (R00289, EC 2.7.7.9). Catalysed by UTP--glucose-1-phosphate uridylyltransferase: CMUST_05025.

GDP-Man biosynthesis, Fru-6P => GDP-Man (module M01000, complete in this genome):
1. D-Fructose 6-phosphate <=> D-Mannose 6-phosphate. D-Mannose 6-phosphate <=> D-Fructose 6-phosphate (R00772, EC 5.3.1.8). Catalysed by mannose-6-phosphate isomerase: manA (CMUST_03840).
2. D-Mannose 6-phosphate <=> D-Mannose 1-phosphate (R01818, EC 5.4.2.8). Catalysed by phosphomannomutase: CMUST_13320, CMUST_03335, manB (CMUST_03830).
3. D-Mannose 1-phosphate <=> GDP-mannose. GTP + D-Mannose 1-phosphate <=> Diphosphate + GDP-mannose (R00885, EC 2.7.7.13). Catalysed by mannose-1-phosphate guanylyltransferase: manC (CMUST_03805).

UDP-Galf biosynthesis, UDP-Glc => UDP-Galf (module M01004, complete in this genome):
1. UDP-glucose <=> UDP-alpha-D-galactose (R00291, EC 5.1.3.2). Catalysed by UDP-glucose 4-epimerase: galE (CMUST_08985), galE1 (CMUST_01320).
2. UDP-alpha-D-galactose <=> UDP-alpha-D-galactofuranose (R00505, EC 5.4.99.9). Catalysed by UDP-galactopyranose mutase: glf (CMUST_14300).

Further reactions:
  UDP-glucose => UDP-glucuronate. UDP-glucose + H2O + 2 NAD+ <=> UDP-glucuronate + 2 NADH + 2 H+ (R00286, EC 1.1.1.22). Catalysed by UDPglucose 6-dehydrogenase: rkpK (CMUST_06880).
  alpha-D-Galactose => alpha-D-Galactose 1-phosphate. ATP + alpha-D-Galactose <=> ADP + alpha-D-Galactose 1-phosphate (R01092, EC 2.7.1.6). Catalysed by galactokinase: CMUST_11245.
  D-Glucosamine 6-phosphate => D-Fructose 6-phosphate. D-Glucosamine 6-phosphate + H2O <=> D-Fructose 6-phosphate + Ammonia (R00765, EC 3.5.99.6). Catalysed by glucosamine-6-phosphate deaminase: nagB (CMUST_05140).
  N-Acetyl-D-mannosamine 6-phosphate <=> N-Acetyl-D-glucosamine 6-phosphate. N-Acetyl-D-glucosamine 6-phosphate <=> N-Acetyl-D-mannosamine 6-phosphate (R02087, EC 5.1.3.9). Catalysed by N-acylglucosamine-6-phosphate 2-epimerase: nanE (CMUST_05120).
  N-Acetyl-D-glucosamine 6-phosphate => D-Glucosamine 6-phosphate. N-Acetyl-D-glucosamine 6-phosphate + H2O <=> D-Glucosamine 6-phosphate + Acetate (R02059, EC 3.5.1.25). Catalysed by N-acetylglucosamine-6-phosphate deacetylase: nagA (CMUST_05135).
  N-Acetyl-D-glucosamine => N-Acetyl-D-glucosamine 6-phosphate. Protein N(pi)-phospho-L-histidine + N-Acetyl-D-glucosamine <=> Protein histidine + N-Acetyl-D-glucosamine 6-phosphate (R05199, EC 2.7.1.193). Catalysed by sugar PTS system EIIA component: CMUST_13215; N-acetylglucosamine PTS system EIICBA or EIICB component: nagE (CMUST_13220).
  Chitobiose => N-Acetyl-D-glucosamine. Chitobiose + H2O <=> 2 N-Acetyl-D-glucosamine (R00022, EC 3.2.1.52). Catalysed by beta-N-acetylhexosaminidase: CMUST_13965.
  N-Acetylmuramate => N-Acetylmuramic acid 6-phosphate. N-Acetylmuramate + Protein N(pi)-phospho-L-histidine <=> N-Acetylmuramic acid 6-phosphate + Protein histidine (R08559, EC 2.7.1.192). Catalysed by sugar PTS system EIIA component: CMUST_13215.
  alpha-D-Glucose 6-phosphate <=> beta-D-Fructose 6-phosphate (R02740, EC 5.3.1.9). Catalysed by glucose-6-phosphate isomerase: pgi (CMUST_04860).
  alpha-D-Glucose 6-phosphate <=> D-Fructose 6-phosphate (R13199, EC 5.3.1.9). Catalysed by glucose-6-phosphate isomerase: pgi.
  D-Glucose 1-phosphate <=> ADP-glucose. ATP + D-Glucose 1-phosphate <=> Diphosphate + ADP-glucose (R00948, EC 2.7.7.27). Catalysed by glucose-1-phosphate adenylyltransferase: glgC (CMUST_06085).
  UDP-L-arabinose <=> UDP-L-arabinofuranose (R09009, EC 5.4.99.9). Catalysed by UDP-galactopyranose mutase: glf.
  D-Fructose => D-Fructose 6-phosphate. ATP + D-Fructose <=> ADP + D-Fructose 6-phosphate (R00760, EC 2.7.1.4). Catalysed by fructokinase: CMUST_13355.
  D-Glucose => alpha-D-Glucose 6-phosphate. Protein N(pi)-phospho-L-histidine + D-Glucose <=> Protein histidine + alpha-D-Glucose 6-phosphate (R02738, EC 2.7.1.199). Catalysed by sugar PTS system EIIA component: CMUST_13215.

Modules complete in this genome:
  UDP-Glc biosynthesis, Glc => UDP-Glc (M00549)
  UDP-GlcNAc biosynthesis, prokaryotes, Fru-6P => UDP-GlcNAc (M00909)
  UDP-MurNAc biosynthesis, Fru-6P => UDP-MurNAc (M00995)
  UDP-Galf biosynthesis, UDP-Glc => UDP-Galf (M01004)
  GDP-Man biosynthesis, Fru-6P => GDP-Man (M01000)
